Fatty acid biosynthesis in alpha proteobacterium IMCC14465

Class: Lipid metabolism. Proteins placed by automatic annotation (unreviewed entries).

Member: enoyl-[acyl-carrier-protein] reductase (NADH) (EC 1.3.1.9). Genes: IMCC14465_04610 (J9DYJ9)
  a 2,3-saturated acyl-[ACP] + NAD(+) = a (2E)-enoyl-[ACP] + NADH + H(+) [RHEA:10240]
Member: 3-hydroxyacyl-[acyl-carrier-protein] dehydratase (EC 4.2.1.59); trans-2-decenoyl-[acyl-carrier-protein] isomerase (EC 5.3.3.14). Genes: fabA (IMCC14465_07940, J9DFY1)
  a (3R)-hydroxyacyl-[ACP] = a (2E)-enoyl-[ACP] + H2O [RHEA:13097]
  (3R)-hydroxydecanoyl-[ACP] = (2E)-decenoyl-[ACP] + H2O [RHEA:41860]
  (2E)-decenoyl-[ACP] = (3Z)-decenoyl-[ACP] [RHEA:23568]
Member: 3-oxoacyl-[acyl-carrier-protein] reductase (EC 1.1.1.100). Genes: IMCC14465_02580 (J9E1S1)
  a (3R)-hydroxyacyl-[ACP] + NADP(+) = a 3-oxoacyl-[ACP] + NADPH + H(+) [RHEA:17397]
Member: beta-ketoacyl-[acyl-carrier-protein] synthase I (EC 2.3.1.41); beta-ketoacyl-[acyl-carrier-protein] synthase II (EC 2.3.1.179). Genes: IMCC14465_02560 (J9DXT8)
  a fatty acyl-[ACP] + malonyl-[ACP] + H(+) = a 3-oxoacyl-[ACP] + holo-[ACP] + CO2 [RHEA:22836]
  (9Z)-hexadecenoyl-[ACP] + malonyl-[ACP] + H(+) = 3-oxo-(11Z)-octadecenoyl-[ACP] + holo-[ACP] + CO2 [RHEA:55040]
Other members. Genes: acpP (IMCC14465_02570, J9DIC7), IMCC14465_02310 (J9DXR5)
